L-threonine degradation via oxydo-reductase pathway in Streptomyces buecherae

Class: Amino-acid degradation. Proteins placed by automatic annotation (unreviewed entries).

Sub-pathway: glycine from L-threonine
Step 1 of 2: L-threonine 3-dehydrogenase (EC 1.1.1.103). Genes: tdh (HUT08_34890, A0A7H8NHA2)
  L-threonine + NAD(+) = (2S)-2-amino-3-oxobutanoate + NADH + H(+) [RHEA:13161]
Step 2 of 2: glycine C-acetyltransferase (EC 2.3.1.29). Genes: kbl (HUT08_34885, A0A7H8NHL8)
  glycine + acetyl-CoA = (2S)-2-amino-3-oxobutanoate + CoA [RHEA:20736]
